Organism: Pseudomonas meliae. Proteins placed by automatic annotation (unreviewed entries).

Member: ethanolamine ammonia-lyase (EC 4.3.1.7). Genes: eutC (ALO64_04888, A0A0N8S4H3), eutB (ALO64_01162, A0A0P9UMR3)
  ethanolamine = acetaldehyde + NH4(+) [RHEA:15313]

Pathway: ethanolamine degradation (amine and polyamine degradation) in Pseudomonas meliae.
